Pathway: Cysteine and methionine metabolism - Methanococcus voltae
KEGG pathway mvo00270
Organism: Methanococcus voltae (Prokaryotes > Archaea > Methanobacteriota > Methanococcus)
The steps and any description are KEGG's general ones. This genome's genes are matched to them by orthology.
Class: Metabolism > Amino acid metabolism

Cysteine and methionine are sulfur-containing amino acids. Cysteine is synthesized from serine through different pathways in different organism groups. In bacteria and plants, cysteine is converted from serine (via acetylserine) by transfer of hydrogen sulfide. In animals, methionine-derived homocysteine is used as sulfur source and its condensation product with serine (cystathionine) is converted to cysteine. Cysteine is metabolized to pyruvate in multiple routes. Methionine is an essential amino acid, which animals cannot synthesize. In bacteria and plants, methionine is synthesized from aspartate. S-Adenosylmethionine (SAM), synthesized from methionine and ATP, is a methyl group donor in many important transfer reactions including DNA methylation for regulation of gene expression. SAM may also be used to regenerate methionine in the methionine salvage pathway.

## Methionine biosynthesis, aspartate => homoserine => methionine (module M00017, partly present)
Step 1: L-Aspartate => 4-Phospho-L-aspartate. ATP + L-Aspartate <=> ADP + 4-Phospho-L-aspartate (R00480, EC 2.7.2.4). Catalysed by aspartate kinase: Mvol_0862.
Step 2: 4-Phospho-L-aspartate => L-Aspartate 4-semialdehyde. L-Aspartate 4-semialdehyde + Orthophosphate + NADP+ <=> 4-Phospho-L-aspartate + NADPH + H+ (R02291, EC 1.2.1.11). Catalysed by aspartate-semialdehyde dehydrogenase: Mvol_0978.
Step 3: L-Aspartate 4-semialdehyde <=> L-Homoserine. L-Homoserine + NAD+ <=> L-Aspartate 4-semialdehyde + NADH + H+ (R01773, EC 1.1.1.3). Catalysed by homoserine dehydrogenase: Mvol_1260. Alternatively: L-Homoserine + NADP+ <=> L-Aspartate 4-semialdehyde + NADPH + H+ (R01775, EC 1.1.1.3). Catalysed by homoserine dehydrogenase: Mvol_1260.
Step 4: L-Homoserine <=> O-Succinyl-L-homoserine. Reaction R01777. No gene is listed for this step.
Step 5: O-Succinyl-L-homoserine => L-Cystathionine. Reaction R03260. No gene is listed for this step.
Step 6: From the product of step 3: L-Homoserine => O-Phospho-L-homoserine. ATP + L-Homoserine <=> ADP + O-Phospho-L-homoserine (R01771, EC 2.7.1.39). Catalysed by homoserine kinase: Mvol_1364.
Step 7: O-Phospho-L-homoserine => L-Cystathionine. Reaction R13363. No gene is listed for this step.
Step 8: L-Cystathionine => L-Homocysteine. Reaction R01286. No gene is listed for this step.
Step 9: L-Homocysteine => L-Methionine. 5-Methyltetrahydropteroyltri-L-glutamate + L-Homocysteine <=> Tetrahydropteroyltri-L-glutamate + L-Methionine (R04405, EC 2.1.1.14). Catalysed by 5-methyltetrahydropteroyltriglutamate--homocysteine methyltransferase: Mvol_1654.

## Methionine degradation (module M00035, partly present)
Step 1: L-Methionine => S-Adenosyl-L-methionine. Orthophosphate + Diphosphate + S-Adenosyl-L-methionine <=> ATP + L-Methionine + H2O (R00177, EC 2.5.1.6). Catalysed by S-adenosylmethionine synthetase: Mvol_1255.
Step 2: S-Adenosyl-L-methionine => S-Adenosyl-L-homocysteine. S-Adenosyl-L-methionine + DNA cytosine <=> S-Adenosyl-L-homocysteine + 5-Methylcytosine in DNA (R04858, EC 2.1.1.37). Catalysed by DNA (cytosine-5)-methyltransferase 1: Mvol_1421.
Step 3: S-Adenosyl-L-homocysteine => L-Homocysteine. Reaction R00192. No gene is listed for this step.
Step 4: L-Serine + L-Homocysteine => L-Cystathionine. Reaction R01290. No gene is listed for this step.

## Further reactions
  S-Adenosyl-L-methionine => S-Adenosylmethioninamine. S-Adenosyl-L-methionine + H+ <=> S-Adenosylmethioninamine + CO2 (R00178, EC 4.1.1.50). Catalysed by S-adenosylmethionine decarboxylase: Mvol_1151.
  S-Adenosylmethioninamine => 5'-Methylthioadenosine. S-Adenosylmethioninamine + Putrescine <=> 5'-Methylthioadenosine + Spermidine (R01920, EC 2.5.1.16). Catalysed by spermidine synthase: Mvol_1152.
  S-Methyl-5-thio-D-ribose 1-phosphate <=> S-Methyl-5-thio-D-ribulose 1-phosphate (R04420, EC 5.3.1.23). Catalysed by methylthioribose-1-phosphate isomerase: Mvol_1356.
  5'-Methylthioadenosine => 5'-S-Methyl-5'-thioinosine. 5'-Methylthioadenosine + H2O <=> 5'-S-Methyl-5'-thioinosine + Ammonia (R09660, EC 3.5.4.31). Catalysed by 5-methylthioadenosine/S-adenosylhomocysteine deaminase: Mvol_1609.
  5'-S-Methyl-5'-thioinosine => S-Methyl-5-thio-D-ribose 1-phosphate. 5'-S-Methyl-5'-thioinosine + Orthophosphate <=> Hypoxanthine + S-Methyl-5-thio-D-ribose 1-phosphate (R09668, EC 2.4.2.44). Catalysed by 5'-methylthioinosine phosphorylase: Mvol_1473.
  L-Aspartate 4-semialdehyde => L-Homocysteine. Hydrogen sulfide + L-Aspartate 4-semialdehyde + 2 Reduced ferredoxin + 2 H+ <=> L-Homocysteine + H2O + 2 Oxidized ferredoxin (R12505, EC 2.8.1.16). Catalysed by L-aspartate semialdehyde sulfurtransferase: Mvol_1031; L-aspartate semialdehyde sulfurtransferase ferredoxin: Mvol_1032.
  L-Homocysteine => S-Inosyl-L-homocysteine. S-Inosyl-L-homocysteine + H2O <=> Inosine + L-Homocysteine (R12588, EC 3.13.1.9). Catalysed by S-inosyl-L-homocysteine hydrolase: Mvol_0942.
  S-Inosyl-L-homocysteine => S-Adenosyl-L-homocysteine. S-Adenosyl-L-homocysteine + H2O <=> S-Inosyl-L-homocysteine + Ammonia (R00193, EC 3.5.4.28). Catalysed by 5-methylthioadenosine/S-adenosylhomocysteine deaminase: Mvol_1609.
  2-Oxobutanoate <=> (S)-2-Aminobutanoate. (S)-2-Aminobutanoate + 2-Oxoglutarate <=> 2-Oxobutanoate + L-Glutamate (R10991, EC 2.6.1.42). Catalysed by branched-chain amino acid aminotransferase: Mvol_1333.
  3-Sulfino-L-alanine => 3-Sulfinylpyruvate. 3-Sulfino-L-alanine + 2-Oxoglutarate <=> 3-Sulfinylpyruvate + L-Glutamate (R02619, EC 2.6.1.1). Catalysed by aspartate aminotransferase: Mvol_0758.
  L-Cysteine <=> Mercaptopyruvate. L-Cysteine + 2-Oxoglutarate <=> Mercaptopyruvate + Glutamate (R00896, EC 2.6.1.1). Catalysed by aspartate aminotransferase: Mvol_0758.
  L-Cysteate <=> 3-Sulfopyruvate. L-Cysteate + 2-Oxoglutarate <=> 3-Sulfopyruvate + L-Glutamate (R02433, EC 2.6.1.1). Catalysed by aspartate aminotransferase: Mvol_0758.
  L-Serine => Dehydroalanine. L-Serine <=> Dehydroalanine + H2O (R00590, EC 4.3.1.17). Catalysed by L-serine dehydratase: Mvol_0778.
  3-Phosphonooxypyruvate <=> 3-Phospho-D-glycerate. 3-Phospho-D-glycerate + NAD+ <=> 3-Phosphonooxypyruvate + NADH + H+ (R01513, EC 1.1.1.95). Catalysed by D-3-phosphoglycerate dehydrogenase / 2-oxoglutarate reductase: Mvol_1155.
  (2R)-3-Sulfolactate <=> 3-Sulfopyruvate. (2R)-3-Sulfolactate + NAD+ <=> 3-Sulfopyruvate + NADH + H+ (R07136, EC 1.1.1.37). Catalysed by malate dehydrogenase: Mvol_0901.

## Compounds on the reference map, across all species
S-Adenosyl-L-methionine; S-Adenosyl-L-homocysteine; Pyruvate; L-Alanine; L-Aspartate; Glutathione; Sulfate; L-Serine; L-Methionine; Sulfite; L-Cysteine; 2-Oxobutanoate; L-Homocysteine; 5'-Methylthioadenosine; 3-Phospho-D-glycerate; L-Homoserine; Hydrogen sulfide; Methanethiol; L-Aspartate 4-semialdehyde; L-Cystine; L-Cysteate; 3-Sulfino-L-alanine; D-Cysteine; Mercaptopyruvate; O-Acetyl-L-serine; O-Phospho-L-serine; O-Acetyl-L-homoserine; O-Phospho-L-homoserine; O-Succinyl-L-homoserine; S-Adenosylmethioninamine; 4-Methylthio-2-oxobutanoic acid; 1-Aminocyclopropane-1-carboxylate; L-Homocystine; Thiocysteine; Dehydroalanine; L-Cystathionine; (S)-2-Aminobutanoate; L-Methionine S-oxide; 4-Phospho-L-aspartate; 5-Methylthio-D-ribose; N-Formylmethionine; 3-Phosphonooxypyruvate; S-Inosyl-L-homocysteine; S-Ribosyl-L-homocysteine; S-Methyl-5-thio-D-ribose 1-phosphate; S-Methyl-5-thio-D-ribulose 1-phosphate; Nicotianamine; Aminoacyl-L-methionine; S-Glutathionyl-L-cysteine; 3-Sulfinylpyruvate; 3-Sulfopyruvate; 3-Mercaptolactate; S-Sulfo-L-cysteine; Ethylene; 3-(Methylthio)propanoate; Sulfur dioxide; 1-Deoxy-D-xylulose 5-phosphate; HSO3-; (S)-3-Sulfolactate; (2R)-3-Sulfolactate; 1,2-Dihydroxy-5-(methylthio)pent-1-en-3-one; 2,3-Diketo-5-methylthiopentyl-1-phosphate; 2-Hydroxy-3-keto-5-methylthiopentenyl-1-phosphate; N-Acyl-L-homoserine lactone; 5'-S-Methyl-5'-thioinosine; gamma-L-Glutamyl-L-2-aminobutyrate; Ophthalmate; S-Methyl-1-thio-D-xylulose 5-phosphate

## Related pathways
  Glycolysis / Gluconeogenesis; Alanine, aspartate and glutamate metabolism; Glycine, serine and threonine metabolism; Valine, leucine and isoleucine biosynthesis; Glutathione metabolism; Pyruvate metabolism; Propanoate metabolism; Pantothenate and CoA biosynthesis; Terpenoid backbone biosynthesis; Sulfur metabolism
